Organism: Panicum hallii
Source: MapMan bin assignment (PLAZA 5.0)

Genes assigned to this bin (1):
- Pahal.4G302400

MapMan bin: Phytohormone action > cytokinin > perception and signal transduction > signalling pathway activator (CKI1)
Identifier: 11.4.2.3
Parent bin: Phytohormone action > cytokinin > perception and signal transduction
